One subsystem of 131111.13 (emmamglass/PATHGENN), a genome-scale metabolic model of Schaalia turicensis: 79 reactions and 76 genes.
The model file names no subsystems; reactions are grouped by the subsystem or pathway that their identifiers have in BiGG, VMH, KEGG or MetaCyc, so a group may be only a fragment of its pathway.
Gene identifiers with a prefix, such as xau:Xaut_1400, appear to be sequence matches in KEGG and can belong to other species.

reaction | equation | compartment | EC | gene rule | PMID
Sulfate Adenylyltransferase | APS + PPi => Sulfate + ATP | cytosol | 2.7.7.4 | xau:Xaut_1400 or nde:NIDE0411 or pmob:HG718_01310 or rpe:RPE_1761 or pcay:FRD00_13355 or azz:DEW08_13305 | -
Adenylylsulfate Kinase | ATP + APS <=> 3-phosphoadenylylsulfate + ADP + H+ | cytosol | 2.7.1.25 | xau:Xaut_1400 or nde:NIDE0411 or pmob:HG718_01310 or rpe:RPE_1761 or pcay:FRD00_13355 or azz:DEW08_13305 | -
Adenylate Cyclase, Nucleus | ATP => cAMP + PPi + H+ | cytosol | 4.6.1.1 | scu:SCE1572_30115 or ter:Tery_3412 or lfs:HFV01_24045 or llu:AKJ09_08681 or sok:D0B54_19505 or mmes:MMSR116_21660 or rhz:RHPLAN_22740 or soo:FBF35_07895 or oxy:HCG48_15465 or aba:Acid345_2395 | -
Adenosine 3',5'-Phosphate 5'-Nucleotidohydrolase, Nucleus | H2O + cAMP => AMP + H+ | cytosol | 3.1.4.17, 3.1.4.53 | ccoh:SAMEA4530647_0482 or rfs:C1I64_15250 | -
Guanylate Cyclase, Nucleus | GTP => cGMP + PPi + H+ | cytosol | 4.6.1.1, 4.6.1.2 | scu:SCE1572_30115 or ter:Tery_3412 or lfs:HFV01_24045 or llu:AKJ09_08681 or sok:D0B54_19505 or mmes:MMSR116_21660 or rhz:RHPLAN_22740 or soo:FBF35_07895 or oxy:HCG48_15465 or aba:Acid345_2395 | -
XTP pyrophosphohydrolase | XTP + H2O => XMP + PPi + 2 H+ | cytosol | 3.6.1.-, 3.6.1.19, 3.6.1.66 | cst:CLOST_0588 or soo:FBF35_07070 | -
Xanthosine 5'-Phosphate Phosphohydrolase | H2O + XMP => Xanthosine + Phosphate | cytosol | 3.1.3.5 | soo:FBF35_08400 or ahk:NCTC10172_00495 or bana:BARAN1_0251 or fsl:EJO69_06995 or hea:HL652_15970 | -
RXN0-363 | H2O + Xanthosine <=> XAN + D-Ribose | cytosol | 3.2.2.1, 3.2.2.8 | are:AL755_15615 | -
Xmp:Pyrophosphate Phosphoribosyltransferase | PRPP + XAN => PPi + H+ + XMP | cytosol | 2.4.2.22, 2.4.2.8 | apai:APAC_1710 or soo:FBF35_01575 | -
IMP dehydrogenase | H2O + NAD + IMP <=> NADH + H+ + XMP | cytosol | 1.1.1.205 | thc:TCCBUS3UF1_18430 or soo:FBF35_08410 or soo:FBF35_08425 | -
Gmp Synthetase | ATP + NH3 + XMP => PPi + AMP + 3 H+ + GMP | cytosol | 6.3.4.1, 6.3.5.2 | acq:AM609_14850 or soo:FBF35_02440 | -
5'-AMP nucleotidase | H2O + GMP <=> Guanosine + Phosphate | cytosol | 3.1.3.5 | soo:FBF35_08400 or ahk:NCTC10172_00495 or bana:BARAN1_0251 or fsl:EJO69_06995 or hea:HL652_15970 | -
Guanosine ribohydrolase | H2O + Guanosine <=> Guanine + beta-D-Ribofuranose | cytosol | 3.2.2.1 | are:AL755_15615 | -
Diphosphate 5-Phospho-Alpha-D-Ribosyltransferase | Guanine + PRPP => PPi + H+ + GMP | cytosol | 2.4.2.22, 2.4.2.7, 2.4.2.8 | syf:Synpcc7942_2454 or apai:APAC_1710 or soo:FBF35_05780 or soo:FBF35_01575 | -
Guanylate Kinase | ATP + H+ + GMP <=> ADP + GDP | cytosol | 2.7.4.8 | soo:FBF35_05265 or plak:A1s21155_03550 | -
Deoxyguanosine:orthophosphate ribosyltransferase | Guanine + deoxyribose-1-phosphate => Phosphate + Deoxyguanosine | cytosol | 2.4.2.1, 2.4.2.4 | acq:AM609_08890 | -
dGTP triphosphohydrolase | H2O + dGTP <=> Triphosphate + Deoxyguanosine + H+ | cytosol | 3.1.5.1 | soo:FBF35_03615 | -
Purine Nucleoside Phosphorylase | Guanine + Ribose 1-phosphate => Phosphate + Guanosine | cytosol | 2.4.2.1, 2.4.2.15 | acq:AM609_08890 | -
Inosinase | H2O + Inosine <=> HYXN + beta-D-Ribofuranose | cytosol | 3.2.2.1, 3.2.2.2 | are:AL755_15615 | -
Adenine aminohydrolase | Adenine + H2O + H+ <=> HYXN + NH3 | cytosol | 3.5.4.2 | paus:NCTC13651_00320 or asg:FB03_02265 or dva:DAD186_20140 | -
Hypoxanthine Phosphoribosyltransferase | PRPP + HYXN => PPi + H+ + IMP | cytosol | 2.4.2.8 | soo:FBF35_01575 | -
5'-AMP nucleotidase | H2O + IMP <=> Phosphate + Inosine | cytosol | 3.1.3.5, 3.1.3.99 | soo:FBF35_08400 or ahk:NCTC10172_00495 or bana:BARAN1_0251 or fsl:EJO69_06995 or hea:HL652_15970 | -
Adenosine Deaminase | Adenosine + H2O + H+ <=> Inosine + NH3 | cytosol | 3.5.4.4 | soo:FBF35_02145 | -
ADENYLOSUCCINATE-SYNTHASE-RXN | GTP + L-Aspartate + IMP => Phosphate + GDP + 2 H+ + Adenylosuccinate | cytosol | 6.3.4.4 | soo:FBF35_01365 | -
6-N-(1,2-dicarboxyethyl)AMP AMP-lyase | Adenylosuccinate <=> AMP + Fumarate | cytosol | 4.3.2.2 | soo:FBF35_09995 | -
6-N-(1,2-Dicarboxyethyl)Amp Amp-Lyase | SAICAR <=> Fumarate + AICAR | cytosol | 4.3.2.2 | soo:FBF35_09995 | -
10-Formyltetrahydrofolate:5'-phosphoribosyl-5-amino-4- | 10-Formyltetrahydrofolate + AICAR <=> FAICAR + Tetrahydrofolate | cytosol | 2.1.2.3 | soo:FBF35_02430 | -
Phosphoribosylglycinamide Formyltransferase | 10-Formyltetrahydrofolate + GAR <=> H+ + Tetrahydrofolate + N-Formyl-GAR | cytosol | 2.1.2.2 | soo:FBF35_05525 | -
Phosphoribosylformylglycinamidine Synthase | H2O + ATP + L-Glutamine + N-Formyl-GAR => ADP + Phosphate + L-Glutamate + H+ + 5'-Phosphoribosylformylglycinamidine | cytosol | 6.3.5.3 | opr:Ocepr_0685 | -
Phosphoribosylformylglycinamidine Cyclo-Ligase | 5'-Phosphoribosylformylglycinamidine + ATP <=> AIR + ADP + Phosphate + H+ | cytosol | 6.3.3.1 | soo:FBF35_09550 | -
5-Amino-1-(5-Phospho-D-Ribosyl)Imidazole:Carbon-Dioxide Ligase (Adp-Forming) | ATP + H2CO3 + AIR => 5-phosphoribosyl-5-carboxyaminoimidazole + ADP + Phosphate + 2 H+ | cytosol | 6.3.4.18 | soo:FBF35_07880 | -
1-(5-Phospho-D-ribosyl)-5-amino-4-imidazolecarboxylate carboxy-lyase | 5'-Phosphoribosyl-4-carboxy-5-aminoimidazole + H+ <=> CO2 + AIR | cytosol | 4.1.1.21 | - | -
IMP 1,2-hydrolase (decyclizing) | FAICAR => H2O + IMP | cytosol | 2.1.2.3, 3.5.4.10 | soo:FBF35_02430 | -
Inosine:Phosphate Alpha-D-Ribosyltransferase | HYXN + Ribose 1-phosphate => Phosphate + Inosine | cytosol | 2.4.2.1, 2.4.2.15 | acq:AM609_08890 | -
Deoxyinosine:orthophosphate ribosyltransferase | HYXN + deoxyribose-1-phosphate => Phosphate + Deoxyinosine | cytosol | 2.4.2.1, 2.4.2.4 | acq:AM609_08890 | -
Deoxyadenosine Aminohydrolase | Deoxyadenosine + H2O + H+ <=> Deoxyinosine + NH3 | cytosol | 3.5.4.4 | soo:FBF35_02145 | -
N-Ribosyladenine Ribohydrolase | H2O + Adenosine <=> Adenine + beta-D-Ribofuranose | cytosol | 3.2.2.1, 3.2.2.7 | are:AL755_15615 | -
ADENPRIBOSYLTRAN-RXN | PRPP + Adenine => PPi + AMP + H+ | cytosol | 2.4.2.7, 2.4.2.8 | syf:Synpcc7942_2454 or soo:FBF35_05780 or soo:FBF35_01575 | -
Amp Phosphoribohydrolase | H2O + AMP <=> alpha-D-Ribose 5-phosphate + Adenine | cytosol | 3.2.2.4 | sks:FCN78_03175 | -
Purine Nucleoside Phosphorylase | Phosphate + Adenosine <=> Adenine + Ribose 1-phosphate | cytosol | 2.4.2.1 | acq:AM609_08890 | -
Deoxyadenosine:orthophosphate ribosyltransferase | Adenine + deoxyribose-1-phosphate => Phosphate + Deoxyadenosine | cytosol | 2.4.2.1 | acq:AM609_08890 | -
Xanthosine:Orthophosphate Ribosyltransferase | XAN + Ribose 1-phosphate => Phosphate + Xanthosine | cytosol | 2.4.2.-, 2.4.2.1 | acq:AM609_08890 | -
GMP synthase | H2O + ATP + L-Glutamine + XMP => PPi + AMP + L-Glutamate + 3 H+ + GMP | cytosol | 6.3.5.2 | acq:AM609_14850 or soo:FBF35_02440 | -
GTP diphosphohydrolase (diphosphate-forming) | H2O + GTP => GMP + PPi + 2 H+ | cytosol | 3.6.1.19, 3.6.1.8 | cst:CLOST_0588 or soo:FBF35_07070 | -
Phosphoribosylaminoimidazole-Succinocarboxamide Synthetase | 5'-Phosphoribosyl-4-carboxy-5-aminoimidazole + ATP + L-Aspartate => SAICAR + ADP + Phosphate + 2 H+ | cytosol | 6.3.2.6 | soo:FBF35_09395 or pra:PALO_01055 | -
3.6.4.9-RXN | H2O + ATP => ADP + Phosphate + H+ | cytosol | 3.6.1.15, 3.6.1.3, 3.6.1.5 | soo:FBF35_10040 or aaxa:NCTC10138_00241 or psl:Psta_3528 or opr:Ocepr_0567 or vah:G7081_05210 | -
5'-Nucleotidase | H2O + AMP => Phosphate + Adenosine | cytosol | 3.1.3.5 | soo:FBF35_08400 or ahk:NCTC10172_00495 or bana:BARAN1_0251 or fsl:EJO69_06995 or hea:HL652_15970 | -
2'-Deoxyadenosine 5'-monophosphate phosphohydrolase | dAMP + H2O => Phosphate + Deoxyadenosine | cytosol | 3.1.3.5 | soo:FBF35_08400 or ahk:NCTC10172_00495 or bana:BARAN1_0251 or fsl:EJO69_06995 or hea:HL652_15970 | -
Allantoin Synthetase | 5-Hydroxy-2-oxo-4-ureido-2,5-dihydro-1H-imidazole-5-carboxylate + H+ => Allantoin + CO2 | cytosol | 4.1.1.- | azz:DEW08_20415 | -
1-(5'-Phosphoribosyl)-5-Amino-4-Imidazolecarboxamide:Pyrophosphate Phosphoribosyltransferase | 5-Amino-4-imidazolecarboxyamide + PRPP => AICAR + PPi + H+ | cytosol | 2.4.2.7 | syf:Synpcc7942_2454 or soo:FBF35_05780 | -
2'-Deoxyguanosine 5'-diphosphate:oxidized-thioredoxin | GDP + trdrd <=> H2O + dGDP + trdox | cytosol | 1.17.4.1 | soo:FBF35_00560 or soo:FBF35_00715 or jpo:G7058_09485 | -
Dgdp Phosphotransferase | ATP + dGDP <=> ADP + dGTP | cytosol | 2.7.4.6 | soo:FBF35_06165 | -
2'-Deoxyguanosine 5'-triphosphate diphosphohydrolase | dGTP + H2O => dGMP + PPi + 2 H+ | cytosol | 3.6.1.-, 3.6.1.19 | cst:CLOST_0588 or soo:FBF35_07070 | -
2'-Deoxyguanosine 5'-monophosphate phosphohydrolase | H2O + dGMP => Deoxyguanosine + Phosphate | cytosol | 3.1.3.5 | soo:FBF35_08400 or ahk:NCTC10172_00495 or bana:BARAN1_0251 or fsl:EJO69_06995 or hea:HL652_15970 | -
Dgmp Phosphotransferase | ATP + H+ + dGMP <=> ADP + dGDP | cytosol | 2.7.4.12, 2.7.4.8 | soo:FBF35_05265 or plak:A1s21155_03550 | -
dATP:pyruvate O2-phosphotransferase | Phosphoenolpyruvate + H+ + dGDP <=> Pyruvate + dGTP | cytosol | 2.7.1.40 | soo:FBF35_05625 | -
GTP:pyruvate 2-O-phosphotransferase | GDP + Phosphoenolpyruvate + H+ <=> Pyruvate + GTP | cytosol | 2.7.1.40 | soo:FBF35_05625 | -
dATP:pyruvate 2-O-phosphotransferase | Phosphoenolpyruvate + H+ + dADP <=> Pyruvate + dATP | cytosol | 2.7.1.40 | soo:FBF35_05625 | -
Dadp Phosphotransferase | ATP + dADP <=> ADP + dATP | cytosol | 2.7.4.6 | soo:FBF35_06165 | -
2'-Deoxyadenosine 5'-diphosphate:oxidized-thioredoxin | ADP + trdrd <=> H2O + dADP + trdox | cytosol | 1.17.4.1 | soo:FBF35_00560 or soo:FBF35_00715 or jpo:G7058_09485 | -
Atp:Damp Phosphotransferase | ATP + H+ + dAMP <=> ADP + dADP | cytosol | 2.7.4.11, 2.7.4.3 | soo:FBF35_08640 | -
ATP:IDP phosphotransferase | ATP + IDP <=> ADP + ITP | cytosol | 2.7.4.6 | soo:FBF35_06165 | -
Inosine 5'-triphosphate pyrophosphohydrolase | ITP + H2O => IMP + PPi + 2 H+ | cytosol | 3.6.1.-, 3.6.1.19, 3.6.1.8 | cst:CLOST_0588 or soo:FBF35_07070 | -
ATP:ADP phosphatransferase | => | several | - | soo:FBF35_06165 | - Closed in the default model.
Gdp Phosphotransferase | ATP + GDP <=> ADP + GTP | cytosol | 2.7.4.6 | soo:FBF35_06165 | -
Atp:Didp Phosphotransferase | dIDP + ATP <=> dITP + ADP | cytosol | 2.7.4.6 | soo:FBF35_06165 | -
2'-Deoxyinosine-5'-triphosphate pyrophosphohydrolase | dITP + H2O => dIMP + PPi + 2 H+ | cytosol | 3.6.1.-, 3.6.1.19 | cst:CLOST_0588 or soo:FBF35_07070 | -
5-carboxyamino-1-(5-phospho-D-ribosyl)imidazole carboxymutase | 5'-Phosphoribosyl-4-carboxy-5-aminoimidazole => 5-phosphoribosyl-5-carboxyaminoimidazole + H+ | cytosol | 5.4.99.18 | soo:FBF35_07875 | -
APS:ATP adenylyltransferase | ATP + APS => AppppA + Sulfate + H+ | cytosol | 2.7.7.53 | tga:TGAM_2041 or amy:ADJ76_02620 | -
P1,P4-Bis(5'-Adenosyl)-Tetraphosphate Adenylohydrolase | H2O + AppppA <=> ATP + AMP + H+ | cytosol | 3.6.1.17, 3.6.1.61 | tco:Theco_2395 | -
ADP:ATP adenylyltransferase | ATP + ADP => Phosphate + H+ + AppppA | cytosol | 2.7.7.53 | tga:TGAM_2041 or amy:ADJ76_02620 | -
Adenylokinase | ATP + AMP + H+ <=> 2 ADP | cytosol | 2.7.4.3 | soo:FBF35_08640 | -
Glutamine Ribosylpyrophosphate 5-Phosphate Amidotransferase | H2O + L-Glutamine + PRPP => PPi + L-Glutamate + H+ + 5-Phosphoribosylamine | cytosol | 2.4.2.14 | soo:FBF35_09555 | -
Phosphoribosylglycinamide Synthetase | 5-Phosphoribosylamine + ATP + Glycine => ADP + Phosphate + H+ + GAR | cytosol | 6.3.4.13 | soo:FBF35_09400 | -
ATP:carbamate phosphotransferase | ADP + 2 H+ + Carbamoylphosphate => ATP + CO2 + NH3 | cytosol | 2.7.2.2 | sns:VC03_03960 | -
Gtp Diphosphokinase | ATP + GTP <=> AMP + 2 H+ + Guanosine 5'-triphosphate,3'-diphosphate | cytosol | 2.7.6.5 | soo:FBF35_05775 | -
Guanosine-5'-Triphosphate,3'-Diphosphate Pyrophosphatase | Guanosine 5'-triphosphate,3'-diphosphate + H2O => Guanosine 3',5'-bis(diphosphate) + Phosphate + H+ | cytosol | 3.6.1.11, 3.6.1.40 | teh:GKE56_16120 or amy:ADJ76_01065 | -
Guanosine-3',5'-bis(diphosphate) 3'-pyrophosphohydrolase | H2O + Guanosine 3',5'-bis(diphosphate) => PPi + GDP | cytosol | 3.1.7.2 | soo:FBF35_05775 | -
Adp-Ribose Pyrophosphatase | ADPribose + H2O => AMP + 2 H+ + ribose-5-phosphate | cytosol | 3.6.1.-, 3.6.1.13, 3.6.1.21 | dku:Desku_1218 | -

Genes: xau:Xaut_1400, nde:NIDE0411, pmob:HG718_01310, rpe:RPE_1761, pcay:FRD00_13355, azz:DEW08_13305, scu:SCE1572_30115, ter:Tery_3412, lfs:HFV01_24045, llu:AKJ09_08681, sok:D0B54_19505, mmes:MMSR116_21660, rhz:RHPLAN_22740, soo:FBF35_07895, oxy:HCG48_15465, aba:Acid345_2395, paus:NCTC13651_00320, asg:FB03_02265, dva:DAD186_20140, cst:CLOST_0588, soo:FBF35_07070, soo:FBF35_09395, pra:PALO_01055, soo:FBF35_10040, aaxa:NCTC10138_00241, psl:Psta_3528, opr:Ocepr_0567, vah:G7081_05210, soo:FBF35_02145, soo:FBF35_08400, ahk:NCTC10172_00495, bana:BARAN1_0251, fsl:EJO69_06995, hea:HL652_15970, azz:DEW08_20415, soo:FBF35_05525, syf:Synpcc7942_2454, soo:FBF35_05780, soo:FBF35_01575, apai:APAC_1710, thc:TCCBUS3UF1_18430, soo:FBF35_08410, soo:FBF35_08425, are:AL755_15615, acq:AM609_14850, soo:FBF35_02440, soo:FBF35_00560, soo:FBF35_00715, jpo:G7058_09485, soo:FBF35_06165, soo:FBF35_07875, soo:FBF35_09400, ccoh:SAMEA4530647_0482, rfs:C1I64_15250, soo:FBF35_03615, soo:FBF35_05265, plak:A1s21155_03550, tga:TGAM_2041, amy:ADJ76_02620, soo:FBF35_05625, soo:FBF35_08640, teh:GKE56_16120, amy:ADJ76_01065, soo:FBF35_09555, soo:FBF35_09550, opr:Ocepr_0685, soo:FBF35_02430, sns:VC03_03960, tco:Theco_2395, sks:FCN78_03175, soo:FBF35_05775, dku:Desku_1218, soo:FBF35_09995, acq:AM609_08890, soo:FBF35_07880, soo:FBF35_01365

Subsystem: Purine metabolism